Pathway: Cobalamin transport and metabolism - Bacillus altitudinis
KEGG pathway balt04980
Organism: Bacillus altitudinis (Prokaryotes > Bacteria > Bacilli > Bacillus)
The steps and any description are KEGG's general ones. This genome's genes are matched to them by orthology.
Class: Organismal Systems > Digestive system

[Interactions and regulation (reference wiring, genes placed by orthology)]
- CFN77_15930 [MMAB] activates Cob(II)alamin by binding.

[Genes]
- CFN77_15930: cob(I)yrinic acid a,c-diamide adenosyltransferase [K00798; EC 2.5.1.17]
- metH (CFN77_05480): methionine synthase [K00548; EC 2.1.1.13]
